MapMan bin: Vesicle trafficking > post-Golgi trafficking > target membrane fusion > membrane fusion complexes > Qa-type SNARE components > SYP8-group component
Species: Spirodela polyrhiza
Database: MapMan bin assignment (PLAZA 5.0)
Identifier: 22.3.5.1.1.5
Parent bin: Vesicle trafficking > post-Golgi trafficking > target membrane fusion > membrane fusion complexes > Qa-type SNARE components

Genes assigned to this bin (1):
- Spipo6G0007200
